AGORA2 Streptococcus pleomorphus DSM 20574: Starch and sucrose metabolism
Organism: Streptococcus pleomorphus DSM 20574
9 reactions and 6 genes.

- Maltose + maltotriose -> D-glucose + Maltotetraose in the cytosol. Amylomaltase (maltotriose) (EC 2.4.1.25), encoded by g.207294.CDS.1519.
- Maltose + Maltotetraose -> D-glucose + maltopentaose in the cytosol. Amylomaltase (maltotetraose) (EC 2.4.1.25), encoded by g.207294.CDS.1519.
- Maltose + maltopentaose -> D-glucose + Maltohexaose in the cytosol. Amylomaltase (maltopentaose) (EC 2.4.1.25), encoded by g.207294.CDS.1519.
- Maltose + Maltohexaose -> D-glucose + maltoheptaose in the cytosol. Amylomaltase (maltohexaose) (EC 2.4.1.25), encoded by g.207294.CDS.1519.
- ADP alpha-D-glucoside(2-) -> ADP + Glycogen + H+ in the cytosol. glycogen synthase (ADPGlc) (EC 2.4.1.21), encoded by g.207294.CDS.573.
- Glycogen + phosphate -> D-Glucose 1-phosphate in the cytosol. glycogen phosphorylase, encoded by g.207294.CDS.465.
- 3-Phospho-D-glyceroyl phosphate + D-Glucose 1-phosphate <-> 3-Phospho-D-glycerate + Alpha-D-Glucose 1,6-bisphosphate in the cytosol. 3 phospho D glyceroyl phosphate alpha D glucose 1 phosphate 6 phosphotransferase, encoded by g.207294.CDS.972.
- H2O + Maltose -> 2 D-glucose in the cytosol. Alpha-Glucosidase (EC 3.2.1.20), encoded by g.207294.CDS.182.
- Acetyl-CoA + Maltose <-> Acetyl-maltose + CoA in the cytosol. maltose O-acetyltransferase (EC 2.3.1.79), encoded by g.207294.CDS.78.